EMBL GEMs Chryseobacterium taihuense CGMCC 1 10941: Threonine and Lysine Metabolism
Organism: Chryseobacterium taihuense CGMCC 1 10941
11 reactions and 10 genes.
The model file names no subsystems; reactions are grouped by the subsystem or pathway that their identifiers have in BiGG, VMH, KEGG or MetaCyc, so a group may be only a fragment of its pathway.

- L-Aspartate + ATP ⇌ 4-Phospho-L-aspartate + ADP in the cytosol. Aspartate kinase (EC 2.7.2.4), encoded by WP_089741918.1 or WP_089744868.1.
- L-Aspartate 4-semialdehyde + NADP+ + Phosphate ⇌ 4-Phospho-L-aspartate + H+ + NADPH in the cytosol. Aspartate-semialdehyde dehydrogenase (EC 1.2.1.11), encoded by WP_089743545.1.
- L-Allo-threonine + NADP+ ⇌ L-2-Amino-3-oxobutanoate + H+ + NADPH in the cytosol. L-allo-threonine dehydrogenase (EC 1.1.1.381), encoded by WP_089744666.1.
- L-Homoserine + NADP+ ⇌ L-Aspartate 4-semialdehyde + H+ + NADPH in the cytosol. Homoserine dehydrogenase (NADPH) (EC 1.1.1.3), encoded by WP_089744868.1.
- L-Aspartate 4-semialdehyde + Pyruvate → 2,3-Dihydrodipicolinate + H+ + 2 H2O in the cytosol. Dihydrodipicolinate synthase, encoded by WP_089745029.1.
- 2,3-Dihydrodipicolinate + H+ + NADPH → NADP+ + 2,3,4,5-Tetrahydrodipicolinate in the cytosol. Dihydrodipicolinate reductase (NADPH) (EC 1.3.1.26), encoded by WP_089745175.1.
- H2O + Succinyl-CoA + 2,3,4,5-Tetrahydrodipicolinate → CoA + N-Succinyl-2-L-amino-6-oxoheptanedioate in the cytosol. Tetrahydrodipicolinate succinylase (EC 2.3.1.117), encoded by WP_089743085.1 or WP_089744791.1.
- 2-Oxoglutarate + N-Succinyl-LL-2,6-diaminoheptanedioate ⇌ L-Glutamate + N-Succinyl-2-L-amino-6-oxoheptanedioate in the cytosol. Succinyldiaminopimelate transaminase (EC 2.6.1.17), no gene assigned.
- H2O + N-Succinyl-LL-2,6-diaminoheptanedioate → LL-2,6-Diaminoheptanedioate + Succinate in the cytosol. Succinyl-diaminopimelate desuccinylase (EC 3.5.1.18), no gene assigned.
- LL-2,6-Diaminoheptanedioate ⇌ Meso-2,6-Diaminoheptanedioate in the cytosol. Diaminopimelate epimerase (EC 5.1.1.7), encoded by WP_089741301.1.
- Meso-2,6-Diaminoheptanedioate + H+ → CO2 + L-Lysine in the cytosol. Diaminopimelate decarboxylase (EC 4.1.1.20), encoded by WP_089741851.1.

Genes: WP_089743545.1, WP_089741918.1, WP_089744868.1, WP_089744666.1, WP_089741851.1, WP_089741301.1, WP_089745175.1, WP_089745029.1, WP_089743085.1, WP_089744791.1